Molybdopterin biosynthesis in Prodigiosinella confusarubida

Class: Cofactor biosynthesis. Proteins placed by automatic annotation (unreviewed entries).

Member: molybdopterin synthase (EC 2.8.1.12). Genes: Ser39006_016670 (A0A2I5TM28)
  2 [molybdopterin-synthase sulfur-carrier protein]-C-terminal-Gly-aminoethanethioate + cyclic pyranopterin phosphate + H2O = molybdopterin + 2 [molybdopterin-synthase sulfur-carrier protein]-C-terminal Gly-Gly + 2 H(+) [RHEA:26333]
Member: molybdopterin adenylyltransferase (EC 2.7.7.75). Genes: Ser39006_005825 (A0A2I5T486)
  molybdopterin + ATP + H(+) = adenylyl-molybdopterin + diphosphate [RHEA:31331]
Member: molybdopterin molybdotransferase (EC 2.10.1.1). Genes: Ser39006_011210 (A0A2I5TJB1)
  adenylyl-molybdopterin + molybdate = Mo-molybdopterin + AMP + H(+) [RHEA:35047]
Member: GTP 3',8-cyclase (EC 4.1.99.22). Genes: moaA (Ser39006_016690, A0A2I5T9T3)
  GTP + AH2 + S-adenosyl-L-methionine = (8S)-3',8-cyclo-7,8-dihydroguanosine 5'-triphosphate + 5'-deoxyadenosine + L-methionine + A + H(+) [RHEA:49576]
Member: cyclic pyranopterin monophosphate synthase (EC 4.6.1.17). Genes: moaC (Ser39006_016680, A0A2I5T9T1)
  (8S)-3',8-cyclo-7,8-dihydroguanosine 5'-triphosphate = cyclic pyranopterin phosphate + diphosphate [RHEA:49580]
Other members. Genes: moaD (Ser39006_016675, A0A2I5TM34), moaB (Ser39006_016685, A0A2I5TM50)
